KBase model GCF_000017505.1: Benzoate degradation
Organism: Anaeromyxobacter sp. Fw109-5
3 reactions and 5 genes.
The model file names no subsystems; reactions are grouped by the subsystem or pathway that their identifiers have in BiGG, VMH, KEGG or MetaCyc, so a group may be only a fragment of its pathway.

reaction | equation | compartment | EC | gene rule | PMID
(S)-3-Hydroxybutanoyl-CoA:NADP+ oxidoreductase | NADP + (S)-3-Hydroxybutyryl-CoA ⇌ NADPH + H+ + Acetoacetyl-CoA | cytosol | 1.1.1.157 | ANAE109_RS10880 | -
4-Carboxymethylbut-3-en-4-olide enol-lactonohydrolase | H2O + 3-oxoadipate-enol-lactone → H+ + 3-Oxoadipate | cytosol | 3.1.1.24 | ANAE109_RS20310 and ANAE109_RS18060 | -
4-oxalocrotonate tautomerase | 2-Hydroxymuconate → 4-Oxalocrotonate | cytosol | 5.3.2.-, 5.3.2.6 | ANAE109_RS15905 and ANAE109_RS15990 | -